Organism: Beta vulgaris subsp. vulgaris
Source: MapMan bin assignment (MapMan store resource 534)

Genes assigned to this bin (1):
- bv7_168050_fszh

MapMan bin: Protein translocation > endoplasmic reticulum > co-translational insertion system > SRP (signal recognition particle) complex > component SRP68
Identifier: 23.3.1.1.6
Parent bin: Protein translocation > endoplasmic reticulum > co-translational insertion system > SRP (signal recognition particle) complex
